L-methionine biosynthesis via de novo pathway in Enterococcus rivorum

Class: Amino-acid biosynthesis. Proteins placed by automatic annotation (unreviewed entries).

Sub-pathway: L-homoserine from L-aspartate
Step 1 of 3: aspartate kinase (EC 2.7.2.4). Genes: BCR26_16105 (A0A1E5KUU9)
  L-aspartate + ATP = 4-phospho-L-aspartate + ADP [RHEA:23776]
Step 2 of 3: aspartate-semialdehyde dehydrogenase (EC 1.2.1.11). Genes: asd (BCR26_11095, A0A1E5KYD8)
  L-aspartate 4-semialdehyde + phosphate + NADP(+) = 4-phospho-L-aspartate + NADPH + H(+) [RHEA:24284]
Step 3 of 3: homoserine dehydrogenase (EC 1.1.1.3). Genes: BCR26_14655 (A0A1E5KW54)
  L-homoserine + NADP(+) = L-aspartate 4-semialdehyde + NADPH + H(+) [RHEA:15761]

Sub-pathway: L-methionine from L-homocysteine (MetE route)
Step 1 of 1: 5-methyltetrahydropteroyltriglutamate--homocysteine S-methyltransferase (EC 2.1.1.14). Genes: metE (BCR26_01440, A0A1E5KYM5)
  5-methyltetrahydropteroyltri-L-glutamate + L-homocysteine = tetrahydropteroyltri-L-glutamate + L-methionine [RHEA:21196]

Sub-pathway: L-methionine from L-homocysteine (MetH route)
Step 1 of 1: methionine synthase (EC 2.1.1.13). Genes: BCR26_06815 (A0A1E5KS61)
  (6S)-5-methyl-5,6,7,8-tetrahydrofolate + L-homocysteine = (6S)-5,6,7,8-tetrahydrofolate + L-methionine [RHEA:11172]

Sub-pathway: O-acetyl-L-homoserine from L-homoserine
Step 1 of 1: homoserine O-acetyltransferase (EC 2.3.1.31). Genes: metAA (BCR26_14935, A0A1E5KVS7)
  L-homoserine + acetyl-CoA = O-acetyl-L-homoserine + CoA [RHEA:13701]
